A KEGG organism pathway
Organism: Corynebacterium vitaeruminis (Prokaryotes > Bacteria > Actinomycetota > Corynebacterium)
The steps and any description are KEGG's general ones. This genome's genes are matched to them by orthology.

## Reactions
- trans-3-Chloro-2-propene-1-ol => trans-3-Chloroallyl aldehyde. trans-3-Chloro-2-propene-1-ol + NAD+ <=> trans-3-Chloroallyl aldehyde + NADH + H+ (R05233, EC 1.1.1.1). Catalysed by alcohol dehydrogenase, propanol-preferring: B843_11715.
- cis-3-Chloro-2-propene-1-ol => cis-3-Chloroallyl aldehyde. cis-3-Chloro-2-propene-1-ol + NAD+ <=> cis-3-Chloroallyl aldehyde + NADH + H+ (R05234, EC 1.1.1.1). Catalysed by alcohol dehydrogenase, propanol-preferring: B843_11715.

Name of this pathway: Chloroalkane and chloroalkene degradation - Corynebacterium vitaeruminis
KEGG pathway cvt00625
Class: Metabolism > Xenobiotics biodegradation and metabolism
